EMBL GEMs Vibrio navarrensis ATCC 51183: Amino Acid Metabolism
Organism: Vibrio navarrensis ATCC 51183
3 reactions and 3 genes.
The model file names no subsystems; reactions are grouped by the subsystem or pathway that their identifiers have in BiGG, VMH, KEGG or MetaCyc, so a group may be only a fragment of its pathway.

reaction | equation | compartment | EC | gene rule | PMID
L-alanine dehydrogenase | L-Alanine + H2O + Nicotinamide adenine dinucleotide -> H+ + Nicotinamide adenine dinucleotide - reduced + Ammonium + Pyruvate | cytosol | 1.4.1.1 | ald | -
Carboxyspermidine dehydrogenase | L-Aspartate 4-semialdehyde + H+ + Nicotinamide adenine dinucleotide phosphate - reduced + Putrescine -> H2O + Nicotinamide adenine dinucleotide phosphate + Carboxyspermidine | cytosol | 1.5.1.43 | EA26_RS06545 | -
Carboxynorspermidine decarboxylase | H+ + Carboxyspermidine -> CO2 + Spermidine | cytosol | 4.1.1.96 | nspC | -

Genes: ald, nspC, EA26_RS06545